Membrane Lipid Metabolism in Desulfotomaculum acetoxidans DSM 771
Subsystem of EMBL GEMs Desulfotomaculum acetoxidans DSM 771, a genome-scale metabolic model of Desulfotomaculum acetoxidans DSM 771. It holds 41 reactions and 12 genes.
The model file names no subsystems; reactions are grouped by the subsystem or pathway that their identifiers have in BiGG, VMH, KEGG or MetaCyc, so a group may be only a fragment of its pathway.

reaction | equation | compartment | EC | gene rule | PMID
ACOAD3f: Acyl-CoA dehydrogenase (octanoyl-CoA) | FAD + Octanoyl-CoA (n-C8:0CoA) <=> FADH2 + Trans-Oct-2-enoyl-CoA | cytosol | 1.3.99.3 | - | -
ECOAH3: 3-hydroxyacyl-CoA dehydratase (3-hydroxyoctanoyl-CoA) | (S)-3-Hydroxyoctanoyl-CoA <=> H2O + Trans-Oct-2-enoyl-CoA | cytosol | 4.2.1.74 | WP_015757271.1 | -
CTECOAI6: 3-cis-2-trans-enoyl-CoA isomerase | Tetradecenoyl-CoA (n-C14:1CoA) <=> Trans-Tetradec-2-enoyl-CoA | cytosol | 5.3.3.8 | WP_015756252.1 or WP_015757271.1 | -
ECOAH6: 3-hydroxyacyl-CoA dehydratase (3-hydroxytetradecanoyl-CoA) | (S)-3-Hydroxytetradecanoyl-CoA <=> H2O + Trans-Tetradec-2-enoyl-CoA | cytosol | 4.2.1.74 | WP_015757271.1 | -
CTECOAI7: 3-cis-2-trans-enoyl-CoA isomerase | Hexadecenoyl-CoA (n-C16:1CoA) <=> Trans-Hexadec-2-enoyl-CoA | cytosol | 5.3.3.8 | WP_015756252.1 or WP_015757271.1 | -
ECOAH7: 3-hydroxyacyl-CoA dehydratase (3-hydroxyhexadecanoyl-CoA) | (S)-3-Hydroxyhexadecanoyl-CoA <=> H2O + Trans-Hexadec-2-enoyl-CoA | cytosol | 4.2.1.74 | WP_015757271.1 | -
CTECOAI8: 3-cis-2-trans-enoyl-CoA isomerase | Octadecenoyl-CoA (n-C18:1CoA) <=> Trans-Octadec-2-enoyl-CoA | cytosol | 5.3.3.8 | WP_015756252.1 or WP_015757271.1 | -
ECOAH8: 3-hydroxyacyl-CoA dehydratase (3-hydroxyoctadecanoyl-CoA) | (S)-3-Hydroxyoctadecanoyl-CoA <=> H2O + Trans-Octadec-2-enoyl-CoA | cytosol | 4.2.1.134 | WP_015757271.1 | -
ACACT1r: Acetyl-CoA C-acetyltransferase | 2 Acetyl-CoA <=> Acetoacetyl-CoA + CoA | cytosol | 2.3.1.9 | WP_015757269.1 or WP_015758740.1 | -
HACD1: 3-hydroxyacyl-CoA dehydrogenase (acetoacetyl-CoA) | Acetoacetyl-CoA + H+ + NADH <=> (S)-3-Hydroxybutanoyl-CoA + NAD+ | cytosol | 1.1.1.35 | WP_015757270.1 | -
ECOAH1: 3-hydroxyacyl-CoA dehydratase (3-hydroxybutanoyl-CoA) | (S)-3-Hydroxybutanoyl-CoA <=> Crotonoyl-CoA + H2O | cytosol | 4.2.1.55 | WP_015757271.1 | -
HACD1i: 3-hydroxyacyl-CoA dehydrogenase (acetoacetyl-CoA) | (S)-3-Hydroxybutanoyl-CoA + NAD+ => Acetoacetyl-CoA + H+ + NADH | cytosol | 1.1.1.35 | WP_015756252.1 | -
ACACT2r: Acetyl-CoA C-acyltransferase (butanoyl-CoA) (r) | Acetyl-CoA + Butanoyl-CoA <=> 3-Oxohexanoyl-CoA + CoA | cytosol | 2.3.1.9 | WP_015757269.1 or WP_015758740.1 | -
HACD2: 3-hydroxyacyl-CoA dehydrogenase (3-oxohexanoyl-CoA) | 3-Oxohexanoyl-CoA + H+ + NADH <=> (S)-3-Hydroxyhexanoyl-CoA + NAD+ | cytosol | 1.1.1.35 | WP_015757270.1 | -
ECOAH2: 3-hydroxyacyl-CoA dehydratase (3-hydroxyhexanoyl-CoA) | (S)-3-Hydroxyhexanoyl-CoA <=> H2O + Trans-Hex-2-enoyl-CoA | cytosol | 4.2.1.74 | WP_015757271.1 | -
HACD2i: 3-hydroxyacyl-CoA dehydrogenase (3-oxohexanoyl-CoA) | (S)-3-Hydroxyhexanoyl-CoA + NAD+ => 3-Oxohexanoyl-CoA + H+ + NADH | cytosol | 1.1.1.35 | WP_015756252.1 | -
ACACT3r: Acetyl-CoA C-acyltransferase (hexanoyl-CoA) (r) | Acetyl-CoA + Hexanoyl-CoA (n-C6:0CoA) <=> 3-Oxooctanoyl-CoA + CoA | cytosol | 2.3.1.9 | WP_015758740.1 | -
HACD3: 3-hydroxyacyl-CoA dehydrogenase (3-oxooctanoyl-CoA) | 3-Oxooctanoyl-CoA + H+ + NADH <=> (S)-3-Hydroxyoctanoyl-CoA + NAD+ | cytosol | 1.1.1.35 | WP_015757270.1 | -
HACD3i: 3-hydroxyacyl-CoA dehydrogenase (3-oxooctanoyl-CoA) | (S)-3-Hydroxyoctanoyl-CoA + NAD+ => 3-Oxooctanoyl-CoA + H+ + NADH | cytosol | 1.1.1.35 | WP_015756252.1 | -
ACACT4r: Acetyl-CoA C-acyltransferase (octanoyl-CoA) (r) | Acetyl-CoA + Octanoyl-CoA (n-C8:0CoA) <=> 3-Oxodecanoyl-CoA + CoA | cytosol | 2.3.1.9 | WP_015758740.1 | -
HACD4: 3-hydroxyacyl-CoA dehydrogenase (3-oxodecanoyl-CoA) | 3-Oxodecanoyl-CoA + H+ + NADH <=> (S)-3-Hydroxydecanoyl-CoA + NAD+ | cytosol | 1.1.1.35 | WP_015757270.1 | -
ECOAH4: 3-hydroxyacyl-CoA dehydratase (3-hydroxydecanoyl-CoA) | (S)-3-Hydroxydecanoyl-CoA <=> Trans-Dec-2-enoyl-CoA + H2O | cytosol | 4.2.1.74 | WP_015757271.1 | -
HACD4i: 3-hydroxyacyl-CoA dehydrogenase (3-oxodecanoyl-CoA) | (S)-3-Hydroxydecanoyl-CoA + NAD+ => 3-Oxodecanoyl-CoA + H+ + NADH | cytosol | 1.1.1.35 | WP_015756252.1 | -
ACACT5r: Acetyl-CoA C-acyltransferase (decanoyl-CoA) (r) | 3-Oxododecanoyl-CoA + CoA => Acetyl-CoA + Decanoyl-CoA (n-C10:0CoA) | cytosol | 2.3.1.9 | WP_015758740.1 | -
ACACT6r: Acetyl-CoA C-acyltransferase (dodecanoyl-CoA) (r) | Acetyl-CoA + Dodecanoyl-CoA (n-C12:0CoA) <=> 3-Oxotetradecanoyl-CoA + CoA | cytosol | 2.3.1.9 | WP_015758740.1 | -
HACD6: 3-hydroxyacyl-CoA dehydrogenase (3-oxotetradecanoyl-CoA) | 3-Oxotetradecanoyl-CoA + H+ + NADH <=> (S)-3-Hydroxytetradecanoyl-CoA + NAD+ | cytosol | 1.1.1.35 | WP_015757270.1 | -
HACD6i: 3-hydroxyacyl-CoA dehydrogenase (3-oxotetradecanoyl-CoA) | (S)-3-Hydroxytetradecanoyl-CoA + NAD+ => 3-Oxotetradecanoyl-CoA + H+ + NADH | cytosol | 1.1.1.35 | WP_015756252.1 | -
ACACT7r: Acetyl-CoA C-acyltransferase (tetradecanoyl-CoA) (r) | Acetyl-CoA + Tetradecanoyl-CoA (n-C14:0CoA) <=> 3-Oxohexadecanoyl-CoA + CoA | cytosol | 2.3.1.9 | WP_015758740.1 | -
HACD7: 3-hydroxyacyl-CoA dehydrogenase (3-oxohexadecanoyl-CoA) | 3-Oxohexadecanoyl-CoA + H+ + NADH <=> (S)-3-Hydroxyhexadecanoyl-CoA + NAD+ | cytosol | 1.1.1.35 | WP_015757270.1 | -
HACD7i: 3-hydroxyacyl-CoA dehydrogenase (3-oxohexadecanoyl-CoA) | (S)-3-Hydroxyhexadecanoyl-CoA + NAD+ => 3-Oxohexadecanoyl-CoA + H+ + NADH | cytosol | 1.1.1.35 | WP_015756252.1 | -
ACACT8r: Acetyl-CoA acyltransferase (hexadecanoyl-CoA), (r) | 3-Oxooctadecanoyl-CoA + CoA <=> Acetyl-CoA + Palmitoyl-CoA (n-C16:0CoA) | cytosol | - | WP_015758740.1 | -
ACCOAC: Acetyl-CoA carboxylase | Acetyl-CoA + ATP + Bicarbonate => ADP + H+ + Malonyl-CoA + Phosphate | cytosol | 6.4.1.2 | WP_015756934.1 and WP_015756935.1 | -
MCOATA: Malonyl-CoA-ACP transacylase | Acyl carrier protein + Malonyl-CoA <=> CoA + Malonyl-[acyl-carrier protein] | cytosol | 2.3.1.86 | WP_015756779.1 and WP_015756781.1 | -
KAS14: Beta-ketoacyl-ACP synthase | Acetyl-ACP + H+ + Malonyl-[acyl-carrier protein] => Acyl carrier protein + Acetoacetyl-ACP + CO2 | cytosol | 2.3.1.86 | WP_015756777.1 or WP_015756782.1 or WP_015758993.1 | -
ACOATA: Acetyl-CoA ACP transacylase | Acyl carrier protein + Acetyl-CoA <=> Acetyl-ACP + CoA | cytosol | 2.3.1.86 | WP_015756777.1 or WP_015758993.1 | -
KAS15: Beta-ketoacyl-ACP synthase (2) | Acetyl-CoA + H+ + Malonyl-[acyl-carrier protein] => Acetoacetyl-ACP + CO2 + CoA | cytosol | 2.3.1.180 | WP_015756777.1 or WP_015758993.1 | -
MACPD: Malonyl-ACP decarboxylase | H+ + Malonyl-[acyl-carrier protein] => Acetyl-ACP + CO2 | cytosol | 4.1.1.87 | WP_015756777.1 or WP_015756782.1 or WP_015758993.1 | -
HACD5: 3-hydroxyacyl-CoA dehydrogenase (3-oxododecanoyl-CoA) | 3-Oxododecanoyl-CoA + H+ + NADH <=> (S)-3-Hydroxydodecanoyl-CoA + NAD+ | cytosol | 1.1.1.35 | WP_015757270.1 | -
HACD5i: 3-hydroxyacyl-CoA dehydrogenase (3-oxododecanoyl-CoA) | (S)-3-Hydroxydodecanoyl-CoA + NAD+ => 3-Oxododecanoyl-CoA + H+ + NADH | cytosol | 1.1.1.35 | WP_015756252.1 | -
HACD8: 3-hydroxyacyl-CoA dehydrogenase (3-oxooctadecanoyl-CoA), peroxisomal | 3-Oxooctadecanoyl-CoA + H+ + NADH <=> (S)-3-Hydroxyoctadecanoyl-CoA + NAD+ | cytosol | 1.1.1.35 | WP_015757270.1 | -
HACD8i: 3-hydroxyacyl-CoA dehydrogenase (3-oxooctadecanoyl-CoA) | (S)-3-Hydroxyoctadecanoyl-CoA + NAD+ => 3-Oxooctadecanoyl-CoA + H+ + NADH | cytosol | 1.1.1.35 | WP_015756252.1 | -

Genes: WP_015757269.1, WP_015758740.1, WP_015756934.1, WP_015756935.1, WP_015756777.1, WP_015758993.1, WP_015756252.1, WP_015757271.1, WP_015757270.1, WP_015756782.1, WP_015756779.1, WP_015756781.1